GMP biosynthesis in Phytophthora sojae strain P6497

Class: Purine metabolism. Proteins placed by automatic annotation (unreviewed entries).

Sub-pathway: GMP from XMP (L-Gln route)
Step 1 of 1: GMP synthase (glutamine-hydrolyzing) (EC 6.3.5.2). Genes: PHYSODRAFT_345503 (G4ZAY2)
  XMP + L-glutamine + ATP + H2O = GMP + L-glutamate + AMP + diphosphate + 2 H(+) [RHEA:11680]
